Nitrogen metabolism in Beijerinckia indica subsp indica ATCC 9039
Subsystem of EMBL GEMs Beijerinckia indica subsp indica ATCC 9039, a genome-scale metabolic model of Beijerinckia indica subsp indica ATCC 9039. It holds 8 reactions and 5 genes.
The model file names no subsystems; reactions are grouped by the subsystem or pathway that their identifiers have in BiGG, VMH, KEGG or MetaCyc, so a group may be only a fragment of its pathway.

1. GLYCL 2, EC 2.1.2.10
   CO2 + 5,10-Methylenetetrahydrofolate + NADH + Ammonium → Glycine + NAD+ + 5,6,7,8-Tetrahydrofolate  (cytosol)
   Genes: WP_012383740.1

2. Carboxylic acid dissociation
   CO2 + H2O ⇌ Carbonic acid  (cytosol)
   Genes: WP_012383620.1 or WP_012384982.1

3. Nitrate reductase (Menaquinol-8) (periplasm), EC 1.7.99.4
   Menaquinol 8 [cytosol] + Nitrate [periplasm] → Menaquinone 8 [cytosol] + H2O [periplasm] + Nitrite [periplasm]

4. Nitrite Reductase (Menaquinole-8, periplasm)
   3 Menaquinol 8 [cytosol] + 2 H+ [periplasm] + Nitrite [periplasm] → 3 Menaquinone 8 [cytosol] + 2 H2O [periplasm] + Ammonium [periplasm]

5. Nitric oxide dioxygenase, EC 1.14.12.17
   NADH + 2 Nitric oxide + 2 O2 → H+ + NAD+ + 2 Nitrate  (cytosol)
   Genes: WP_012384951.1

6. Ferredoxin-nitrate reductase, EC 1.7.7.2
   2 H+ + Nitrate + 2 Reduced ferredoxin → H2O + Nitrite + 2 Oxidized ferredoxin  (cytosol)
   Genes: WP_041778025.1

7. Nitrate reductase (Cytochrome c) periplasmic
   4 H+ [cytosol] + Nitrate [cytosol] + 2 Ferrocytochrome C [cytosol] → H2O [cytosol] + Nitrite [cytosol] + 2 H+ [periplasm] + 2 Ferricytochrome c [cytosol]

8. Nitric oxide dioxygenase, EC 1.14.12.17
   NADPH + 2 Nitric oxide + 2 O2 → H+ + NADP+ + 2 Nitrate  (cytosol)
   Genes: WP_012384951.1

Genes: WP_012383740.1, WP_012383620.1, WP_012384982.1, WP_041778025.1, WP_012384951.1